[NiFe] hydrogenase maturation in Salmonella enterica subsp. arizonae serovar 62:z4,z23:-

Class: Protein modification. Proteins placed by automatic annotation (unreviewed entries).

Member. Genes: SARI_00129 (A9MFX4)
  C-terminal L-cysteinyl-[HypE protein] + carbamoyl phosphate + ATP + H2O = C-terminal S-carboxamide-L-cysteinyl-[HypE protein] + AMP + phosphate + diphosphate + H(+) [RHEA:55636]
Other members. Genes: SARI_00116 (A9MFW1), SARI_04482 (A9MQL2), SARI_01470 (A9MRR3)
